MapMan bin: Cell cycle organisation > mitosis and meiosis > meiotic recombination > meiotic crossover > FIGL1-FLIP meiotic crossover regulator complex > ATPase component FIGL1
Species: Hordeum vulgare
Database: MapMan bin assignment (PLAZA 5.0)
Identifier: 13.3.5.5.5.1
Parent bin: Cell cycle organisation > mitosis and meiosis > meiotic recombination > meiotic crossover > FIGL1-FLIP meiotic crossover regulator complex

Genes assigned to this bin (1):
- Horvu_MOREX_5H01G180300
